EMBL GEMs Legionella quinlivanii CDC 1442 AUS E: Lysine biosynthesis
Organism: Legionella quinlivanii CDC 1442 AUS E
3 reactions and 2 genes.
The model file names no subsystems; reactions are grouped by the subsystem or pathway that their identifiers have in BiGG, VMH, KEGG or MetaCyc, so a group may be only a fragment of its pathway.

1. L-2,3,4,5-tetrahydrodipicolinate N2-acetyltransferase, EC 2.3.1.89
   Acetyl-CoA + H2O + 2,3,4,5-Tetrahydrodipicolinate → CoA + N-Acetyl-L-2-amino-6-oxopimelate  (cytosol)
   Genes: WP_058506908.1

2. E N-acetyl-L,L-diaminopimelate aminotransferase, EC 2.6.1.-
   L-Glutamate + N-Acetyl-L-2-amino-6-oxopimelate ⇌ 2-Oxoglutarate + N6-Acetyl-LL-2,6-diaminoheptanedioate  (cytosol)
   Genes: WP_058506829.1

3. N-acetyl-L,L-diaminopimelate deacetylase, EC 3.5.1.47
   H2O + N6-Acetyl-LL-2,6-diaminoheptanedioate ⇌ LL-2,6-Diaminoheptanedioate + Acetate  (cytosol)

Genes: WP_058506829.1, WP_058506908.1